Organism: Mus musculus
Source: Rat Genome Database disease ontology annotations
Evidence codes: ISO sequence orthology

Genes annotated directly (1):
- Rgr (retinal G protein coupled receptor): ISO from OMIM; ISO from ClinVar PMID:10581022

Disease: retinitis pigmentosa 44
A retinitis pigmentosa that has material basis in mutation in the RGR gene on chromosome 10q23.
Identifier: DOID:0110394
Synonyms: RP44
Parent terms: is a retinitis pigmentosa
